Organism: Snodgrassella communis. Proteins placed by automatic annotation (unreviewed entries).

Member: preQ1 synthase (EC 1.7.1.13). Genes: queF (SALWKB29_1645, A0A066TDT6)
  7-aminomethyl-7-carbaguanine + 2 NADP(+) = 7-cyano-7-carbaguanine + 2 NADPH + 3 H(+) [RHEA:13409]
Member: tRNA-guanosine(34) preQ1 transglycosylase (EC 2.4.2.29). Genes: tgt (SALWKB29_0400, A0A837B124)
  7-aminomethyl-7-carbaguanine + guanosine(34) in tRNA = 7-aminomethyl-7-carbaguanosine(34) in tRNA + guanine [RHEA:24104]
Member: S-adenosylmethionine:tRNA ribosyltransferase-isomerase (EC 2.4.99.17). Genes: queA (SALWKB29_1710, A0A066THB1)
  7-aminomethyl-7-carbaguanosine(34) in tRNA + S-adenosyl-L-methionine = epoxyqueuosine(34) in tRNA + adenine + L-methionine + 2 H(+) [RHEA:32155]
Member: epoxyqueuosine reductase (EC 1.17.99.6). Genes: SALWKB29_0876 (A0A836Z3J6)
  epoxyqueuosine(34) in tRNA + AH2 = queuosine(34) in tRNA + A + H2O [RHEA:32159]

Pathway: tRNA-queuosine biosynthesis (trna modification) in Snodgrassella communis.
